A KEGG organism pathway
Organism: Peribacillus muralis (Prokaryotes > Bacteria > Bacilli > Peribacillus)
Projected from a reference pathway through KEGG orthologs, so not all of it need apply to this organism.

Reaction sequence 1 (genes listed for only part of it):
(1) 3,4-Dihydroxyphenylacetate <=> 2-Hydroxy-5-carboxymethylmuconate semialdehyde. Reaction R03303. No gene is listed for this step.
(2) 2-Hydroxy-5-carboxymethylmuconate semialdehyde <=> 5-Carboxymethyl-2-hydroxymuconate. 2-Hydroxy-5-carboxymethylmuconate semialdehyde + NAD+ + H2O <=> 5-Carboxymethyl-2-hydroxymuconate + NADH + H+ (R04418, EC 1.2.1.60). Catalysed by 5-carboxymethyl-2-hydroxymuconic-semialdehyde dehydrogenase: ABE28_014095.
(3) 5-Carboxymethyl-2-hydroxymuconate <=> 5-Carboxy-2-oxohept-3-enedioate (R04379, EC 5.3.3.10). Catalysed by 5-carboxymethyl-2-hydroxymuconate isomerase: ABE28_014080.
(4) 5-Carboxy-2-oxohept-3-enedioate => 2-Hydroxyhepta-2,4-dienedioate. 5-Carboxy-2-oxohept-3-enedioate <=> 2-Hydroxyhepta-2,4-dienedioate + CO2 (R04380, EC 4.1.1.68). Catalysed by 5-oxopent-3-ene-1,2,5-tricarboxylate decarboxylase / 2-hydroxyhepta-2,4-diene-1,7-dioate isomerase: ABE28_014070, ABE28_014075.
(5) 2-Hydroxyhepta-2,4-dienedioate <=> 2-Oxohept-3-enedioate. 2-Oxohept-3-enedioate <=> 2-Hydroxyhepta-2,4-dienedioate (R04134, EC 5.3.3.-). Catalysed by 5-oxopent-3-ene-1,2,5-tricarboxylate decarboxylase / 2-hydroxyhepta-2,4-diene-1,7-dioate isomerase: ABE28_014070, ABE28_014075.

Further reactions:
- L-Tyrosine <=> 3-(4-Hydroxyphenyl)pyruvate. L-Tyrosine + 2-Oxoglutarate <=> 3-(4-Hydroxyphenyl)pyruvate + L-Glutamate (R00734, EC 2.6.1.1, 2.6.1.9). Catalysed by aspartate aminotransferase: ABE28_014110; histidinol-phosphate aminotransferase: ABE28_005400, ABE28_014240.
- Tyramine => 4-Hydroxyphenylacetaldehyde. Tyramine + H2O + Oxygen <=> 4-Hydroxyphenylacetaldehyde + Ammonia + Hydrogen peroxide (R02382, EC 1.4.3.4). Catalysed by monoamine oxidase: ABE28_010950.
- 2,5-Dihydroxybenzoate => Maleylpyruvate. 2,5-Dihydroxybenzoate + Oxygen <=> Maleylpyruvate (R02656, EC 1.13.11.4). Catalysed by gentisate 1,2-dioxygenase: ABE28_008480.
- 3-Fumarylpyruvate => Pyruvate + Fumarate. 3-Fumarylpyruvate + H2O <=> Fumarate + Pyruvate (R01085, EC 3.7.1.5). Catalysed by acylpyruvate hydrolase: ABE28_006060, ABE28_008470.
- 4-Hydroxyphenylacetate => 3,4-Dihydroxyphenylacetate. 4-Hydroxyphenylacetate + Oxygen + NADH + H+ <=> 3,4-Dihydroxyphenylacetate + NAD+ + H2O (R02698, EC 1.14.14.9). Catalysed by 4-hydroxyphenylacetate 3-monooxygenase: ABE28_020060, ABE28_014085; FAD reductase [NAD(P)H]: ABE28_004135.
- 2,4-Dihydroxyhept-2-enedioate => Succinate semialdehyde. Succinate semialdehyde + Pyruvate <=> 2,4-Dihydroxyhept-2-enedioate (R01647, EC 4.1.2.52). Catalysed by 4-hydroxy-2-oxoheptanedioate aldolase: ABE28_019225.
- Succinate semialdehyde => Succinate. Succinate semialdehyde + NAD+ + H2O <=> Succinate + NADH + H+ (R00713, EC 1.2.1.16). Catalysed by succinate-semialdehyde dehydrogenase / glutarate-semialdehyde dehydrogenase: gabD (ABE28_002445).
- Succinate semialdehyde => Succinate. Succinate semialdehyde + NADP+ + H2O <=> Succinate + NADPH + H+ (R00714, EC 1.2.1.16, 1.2.1.79). Catalysed by succinate-semialdehyde dehydrogenase / glutarate-semialdehyde dehydrogenase: gabD.
- Dopamine => 3,4-Dihydroxyphenylacetaldehyde. Dopamine + H2O + Oxygen <=> 3,4-Dihydroxyphenylacetaldehyde + Ammonia + Hydrogen peroxide (R04300, EC 1.4.3.4). Catalysed by monoamine oxidase: ABE28_010950.
- 3-Methoxytyramine => 3-Methoxy-4-hydroxyphenylacetaldehyde. 3-Methoxytyramine + H2O + Oxygen <=> 3-Methoxy-4-hydroxyphenylacetaldehyde + Hydrogen peroxide + Ammonia (R04890, EC 1.4.3.4). Catalysed by monoamine oxidase: ABE28_010950.
- L-Noradrenaline => 3,4-Dihydroxymandelaldehyde. L-Noradrenaline + H2O + Oxygen <=> 3,4-Dihydroxymandelaldehyde + Ammonia + Hydrogen peroxide (R02532, EC 1.4.3.4). Catalysed by monoamine oxidase: ABE28_010950.
- L-Normetanephrine => 3-Methoxy-4-hydroxyphenylglycolaldehyde. L-Normetanephrine + H2O + Oxygen <=> 3-Methoxy-4-hydroxyphenylglycolaldehyde + Ammonia + Hydrogen peroxide (R04893, EC 1.4.3.4). Catalysed by monoamine oxidase: ABE28_010950.
- L-Adrenaline => 3,4-Dihydroxymandelaldehyde. L-Adrenaline + H2O + Oxygen <=> 3,4-Dihydroxymandelaldehyde + Methylamine + Hydrogen peroxide (R02919, EC 1.4.3.4). Catalysed by monoamine oxidase: ABE28_010950.
- L-Metanephrine => 3-Methoxy-4-hydroxyphenylglycolaldehyde. L-Metanephrine + H2O + Oxygen <=> 3-Methoxy-4-hydroxyphenylglycolaldehyde + Hydrogen peroxide + Methylamine (R04894, EC 1.4.3.4). Catalysed by monoamine oxidase: ABE28_010950.
- 3-Hydroxyphenylacetate => 3,4-Dihydroxyphenylacetate. 3-Hydroxyphenylacetate + Oxygen + NADH + H+ <=> 3,4-Dihydroxyphenylacetate + NAD+ + H2O (R03299, EC 1.14.14.9). Catalysed by 4-hydroxyphenylacetate 3-monooxygenase: ABE28_020060, ABE28_014085; FAD reductase [NAD(P)H]: ABE28_004135.
- 3,4-Dihydroxyphenylethyleneglycol <=> 3,4-Dihydroxymandelaldehyde. 3,4-Dihydroxyphenylethyleneglycol + NAD+ <=> 3,4-Dihydroxymandelaldehyde + NADH + H+ (R04880, EC 1.1.1.1). Catalysed by S-(hydroxymethyl)glutathione dehydrogenase / alcohol dehydrogenase: ABE28_003780.

Name of this pathway: Tyrosine metabolism - Peribacillus muralis
KEGG pathway bmur00350
Class: Metabolism > Amino acid metabolism
